3-deoxy-D-manno-octulosonate biosynthesis in Roseitalea porphyridii

Class: Carbohydrate biosynthesis. Proteins placed by automatic annotation (unreviewed entries).

Sub-pathway: 3-deoxy-D-manno-octulosonate from D-ribulose 5-phosphate
Step 2 of 3: 3-deoxy-8-phosphooctulonate synthase (EC 2.5.1.55). Genes: kdsA (E0E05_08835, A0A4V1A3Y0)
  D-arabinose 5-phosphate + phosphoenolpyruvate + H2O = 3-deoxy-alpha-D-manno-2-octulosonate-8-phosphate + phosphate [RHEA:14053]
